One subsystem of KBase model GCF_000328565.1, a genome-scale metabolic model of Mycobacterium sp. JS623: 25 reactions and 51 genes.
The model file names no subsystems; reactions are grouped by the subsystem or pathway that their identifiers have in BiGG, VMH, KEGG or MetaCyc, so a group may be only a fragment of its pathway.

1. ATP:L-aspartate 4-phosphotransferase, EC 2.7.2.4
   ATP + L-Aspartate <-> ADP + 4-Phospho-L-aspartate  (cytosol)
   Genes: MYCSM_RS29140

2. L-Aspartate-4-semialdehyde:NADP+ oxidoreductase (phosphorylating), EC 1.2.1.11
   NADPH + H+ + 4-Phospho-L-aspartate -> NADP + Phosphate + L-Aspartate4-semialdehyde  (cytosol)
   Genes: MYCSM_RS29135

3. L-Homoserine:NAD+ oxidoreductase, EC 1.1.1.3
   NAD + L-Homoserine <-> NADH + H+ + L-Aspartate4-semialdehyde  (cytosol)
   Genes: MYCSM_RS22805

4. L-Homoserine:NADP+ oxidoreductase, EC 1.1.1.3
   NADP + L-Homoserine <-> NADPH + H+ + L-Aspartate4-semialdehyde  (cytosol)
   Genes: MYCSM_RS22805

5. ATP:(R)-glycerate 3-phosphotransferase, EC 2.7.1.31
   ATP + Glycerate <-> ADP + H+ + 3-Phosphoglycerate  (cytosol)
   Genes: MYCSM_RS07320 and MYCSM_RS18800

6. 3-Phospho-D-glycerate:NAD+ 2-oxidoreductase, EC 1.1.1.95
   NAD + 3-Phosphoglycerate <-> NADH + H+ + 3-Phosphonooxypyruvate  (cytosol)
   Genes: MYCSM_RS12695 and MYCSM_RS10755 and MYCSM_RS03540 and MYCSM_RS01335 and MYCSM_RS02955 and MYCSM_RS05025

7. 3-Phosphoserine:2-oxoglutarate aminotransferase, EC 2.6.1.52
   2-Oxoglutarate + phosphoserine <-> L-Glutamate + 3-Phosphonooxypyruvate  (cytosol)
   Genes: MYCSM_RS26310

8. Sarcosine:oxygen oxidoreductase (demethylating), EC 1.5.3.1
   H2O + O2 + Sarcosine -> H2O2 + Glycine + Formaldehyde  (cytosol)
   Genes: MYCSM_RS18105 and MYCSM_RS18095 and MYCSM_RS29175

9. 5,10-Methylenetetrahydrofolate:glycine hydroxymethyltransferase, EC 2.1.2.1
   H2O + Glycine + 5-10-Methylenetetrahydrofolate <-> L-Serine + Tetrahydrofolate  (cytosol)
   Genes: MYCSM_RS24435 and MYCSM_RS18020

10. L-serine ammonia-lyase, EC 4.2.1.13, 4.3.1.17, 4.3.1.19
   L-Serine -> NH3 + Pyruvate  (cytosol)
   Genes: MYCSM_RS18015 and MYCSM_RS00080

11. L-serine hydro-lyase [adding 1-C-(indol-3-yl)glycerol 3-phosphate; L-tryptophan and glyceraldehyde-3-phosphate-forming], EC 4.2.1.20
   L-Serine + Indoleglycerol phosphate -> H2O + L-Tryptophan + Glyceraldehyde3-phosphate  (cytosol)
   Genes: MYCSM_RS14360 and MYCSM_RS14355

12. S-aminomethyldihydrolipoylprotein:(6S)-tetrahydrofolate aminomethyltransferase (ammonia-forming), EC 2.1.2.10
   Tetrahydrofolate + S-Aminomethyldihydrolipoylprotein -> NH3 + 5-10-Methylenetetrahydrofolate + Dihydrolipolprotein  (cytosol)
   Genes: MYCSM_RS18835 and MYCSM_RS15710

13. dihydrolipoylprotein:NAD+ oxidoreductase, EC 1.8.1.4
   NAD + Dihydrolipolprotein <-> NADH + H+ + Lipoylprotein  (cytosol)
   Genes: (MYCSM_RS06190 and MYCSM_RS09095 and MYCSM_RS17320 and MYCSM_RS02520) or (MYCSM_RS15710 and MYCSM_RS15735) or MYCSM_RS15710

14. glycine:lipoylprotein oxidoreductase (decarboxylating and acceptor-aminomethylating), EC 1.4.4.2
   Glycine + H+ + Lipoylprotein -> CO2 + S-Aminomethyldihydrolipoylprotein  (cytosol)
   Genes: MYCSM_RS15735

15. glycine:oxygen oxidoreductase (deaminating), EC 1.4.3.19, 1.4.3.2, 1.4.3.3
   H2O + O2 + Glycine -> NH3 + H2O2 + Glyoxalate  (cytosol)
   Genes: MYCSM_RS02105

16. L-threonine acetaldehyde-lyase (glycine-forming), EC 4.1.2.5
   L-Threonine <-> Glycine + Acetaldehyde  (cytosol)
   Genes: MYCSM_RS29330

17. Aminoacetone:oxygen oxidoreductase(deaminating)(flavin-containing), EC 1.4.3.21, 1.4.3.4
   H2O + O2 + Aminoacetone -> NH3 + H2O2 + 2-Oxopropanal  (cytosol)
   Genes: MYCSM_RS17760 and MYCSM_RS11325 and MYCSM_RS26110

18. ATP:L-homoserine O-phosphotransferase, EC 2.7.1.39
   ATP + L-Homoserine <-> ADP + H+ + O-Phospho-L-homoserine  (cytosol)
   Genes: MYCSM_RS22795

19. O-phospho-L-homoserine phosphate-lyase (adding water;L-threonine-forming), EC 4.2.3.1, 4.2.99.2
   H2O + O-Phospho-L-homoserine -> Phosphate + L-Threonine  (cytosol)
   Genes: MYCSM_RS22800

20. L-threonine ammonia-lyase (2-oxobutanoate-forming), EC 4.3.1.19
   L-Threonine -> NH3 + 2-Oxobutyrate  (cytosol)
   Genes: (MYCSM_RS03895 and MYCSM_RS16355) or MYCSM_RS14130

21. O-phospho-L-serine phosphohydrolase, EC 3.1.3.3
   H2O + phosphoserine -> Phosphate + L-Serine  (cytosol)
   Genes: MYCSM_RS30600 or (MYCSM_RS10455 and MYCSM_RS28825 and MYCSM_RS22620 and MYCSM_RS16470 and MYCSM_RS02740 and MYCSM_RS20770)

22. L-cystathionine cysteine-lyase (deaminating; 2-oxobutanoate-forming), EC 4.4.1.1
   H2O + Cystathionine -> NH3 + L-Cysteine + 2-Oxobutyrate  (cytosol)
   Genes: MYCSM_RS10840 and MYCSM_RS24510

23. choline dehydrogenase, EC 1.1.1.1
   NAD + Choline <-> NADH + H+ + Betaine aldehyde  (cytosol)
   Genes: MYCSM_RS34275 and MYCSM_RS23085 and MYCSM_RS18065

24. p-cumic alcohol:NAD+ oxidoreductase, EC 1.2.1.8
   H2O + NAD + Betaine aldehyde -> NADH + 2 H+ + BET  (cytosol)
   Genes: MYCSM_RS18025

25. p-Cumic alcohol:NADP+ oxidoreductase, EC 1.2.1.8
   H2O + NADP + Betaine aldehyde -> NADPH + 2 H+ + BET  (cytosol)
   Genes: MYCSM_RS18025

Genes: MYCSM_RS18025, MYCSM_RS18015, MYCSM_RS00080, MYCSM_RS06190, MYCSM_RS09095, MYCSM_RS17320, MYCSM_RS02520, MYCSM_RS15710, MYCSM_RS15735, MYCSM_RS29140, MYCSM_RS07320, MYCSM_RS18800, MYCSM_RS24435, MYCSM_RS18020, MYCSM_RS02105, MYCSM_RS18105, MYCSM_RS18095, MYCSM_RS29175, MYCSM_RS17760, MYCSM_RS11325, MYCSM_RS26110, MYCSM_RS22805, MYCSM_RS29135, MYCSM_RS03895, MYCSM_RS16355, MYCSM_RS14130, MYCSM_RS22795, MYCSM_RS30600, MYCSM_RS10455, MYCSM_RS28825, MYCSM_RS22620, MYCSM_RS16470, MYCSM_RS02740, MYCSM_RS20770, MYCSM_RS22800, MYCSM_RS12695, MYCSM_RS10755, MYCSM_RS03540, MYCSM_RS01335, MYCSM_RS02955, MYCSM_RS05025, MYCSM_RS18835, MYCSM_RS10840, MYCSM_RS24510, MYCSM_RS29330, MYCSM_RS34275, MYCSM_RS23085, MYCSM_RS18065, MYCSM_RS14360, MYCSM_RS14355, MYCSM_RS26310

Subsystem: Glycine, serine and threonine metabolism